Organism: Panicum hallii
Source: MapMan bin assignment (PLAZA 5.0)

Family (7):
Pahal.2G208200, Pahal.2G309500, Pahal.2G487200, Pahal.3G118100, Pahal.3G518000, Pahal.4G237200, Pahal.8G248200

Family (22):
Pahal.3G300300 Pahal.3G500600 Pahal.4G110900 Pahal.6G015500 Pahal.3G011800 Pahal.3G093400 Pahal.3G393600 Pahal.3G237000 Pahal.3G515500 Pahal.3G499600 Pahal.5G113500 Pahal.3G499700 Pahal.3G004200 Pahal.2G353100 Pahal.8G012900 Pahal.1G367800 Pahal.8G005100 Pahal.9G024400 Pahal.9G622200 Pahal.7G342000 Pahal.6G297000 Pahal.6G015600

MapMan bin: Solute transport > carrier-mediated transport > CPA superfamily
Identifier: 24.2.8
Parent bin: Solute transport > carrier-mediated transport
Child terms with annotated genes: Solute transport > carrier-mediated transport > CPA superfamily > CPA-1 family (7); Solute transport > carrier-mediated transport > CPA superfamily > CPA-2 family (22)
